Pathway: Mismatch repair - Acetobacter senegalensis
KEGG pathway asz03430
Organism: Acetobacter senegalensis (Prokaryotes > Bacteria > Alphaproteobacteria > Acetobacter)
The steps and any description are KEGG's general ones. This genome's genes are matched to them by orthology.
Class: Genetic Information Processing > Replication and repair

DNA mismatch repair (MMR) is a highly conserved biological pathway that plays a key role in maintaining genomic stability. MMR corrects DNA mismatches generated during DNA replication, thereby preventing mutations from becoming permanent in dividing cells. MMR also suppresses homologous recombination and was recently shown to play a role in DNA damage signaling. Defects in MMR are associated with genome-wide instability, predisposition to certain types of cancer including HNPCC, resistance to certain chemotherapeutic agents, and abnormalities in meiosis and sterility in mammalian systems. The Escherichia coli MMR pathway has been extensively studied and is well characterized. In E. coli, the mismatch-activated MutS-MutL-ATP complex licenses MutH to incise the nearest unmethylated GATC sequence. UvrD and an exonuclease generate a gap. This gap is filled by pol III and DNA ligase. The GATC sites are then methylated by Dam. Several human MMR proteins have been identified based on their homology to E. coli MMR proteins. These include human homologs of MutS and MutL. Although E. coli MutS and MutL proteins are homodimers, human MutS and MutL homologs are heterodimers. The role of hemimethylated dGATC sites as a signal for strand discrimination is not conserved from E. coli to human. Human MMR is presumed to be nick-directed in vivo, and is thought to discriminate daughter and template strands using a strand-specific nick.

Genes
  mutS (ASN_3054): DNA mismatch repair protein MutS [K03555]
  mutL (ASN_409): DNA mismatch repair protein [K03572]
  uvrD (ASN_87): DNA helicase II / ATP-dependent DNA helicase PcrA [K03657; EC 5.6.2.4]
  xseA (ASN_1607): exodeoxyribonuclease VII large subunit [K03601; EC 3.1.11.6]
  xseB (ASN_3369): exodeoxyribonuclease VII small subunit [K03602; EC 3.1.11.6]
  recJ (ASN_1023): single-stranded-DNA-specific exonuclease [K07462; EC 3.1.-.-]
  ssb (ASN_2385): single-strand binding protein [K03111]
  ssb (ASN_1761): single-strand binding protein [K03111]
  ssb (ASN_1825): single-strand binding protein [K03111]
  ASN_1P27: hypothetical protein [K03111]
  dnaE (ASN_674): DNA polymerase III subunit alpha [K02337; EC 2.7.7.7]
  dnaN (ASN_3618): DNA polymerase III subunit beta [K02338; EC 2.7.7.7]
  dnaX (ASN_1565): DNA polymerase III subunit gamma/tau [K02343; EC 2.7.7.7]
  holA (ASN_1404): DNA polymerase III subunit delta [K02340; EC 2.7.7.7]
  holB (ASN_3714): DNA polymerase III subunit delta [K02341; EC 2.7.7.7]
  dnaQ (ASN_303): DNA polymerase III epsilon subunit [K02342; EC 2.7.7.7]
  dnaE (ASN_1751): DNA polymerase III subunit alpha [K02342; EC 2.7.7.7]
  ASN_2573: DNA polymerase III subunit epsilon [K02342; EC 2.7.7.7]
  holC (ASN_434): DNA polymerase III subunit chi [K02339; EC 2.7.7.7]
  ligA (ASN_618): DNA ligase (NAD+) [K01972; EC 6.5.1.2]
